Pyrimidine biosynthesis in Allochromatium vinosum DSM 180

Genome GCF_000025485.1 (Gammaproteobacteria); 10 of 10 orthologous groups present.

- PyrB, Asparta (COG0540; Hte carbamoyltransferase, catalytic subunit): ALVIN_RS01020 (WP_012969446.1, 332 aa)
- PyrC, Dihydroorotase (COG0418; EC 3.5.2.3): ALVIN_RS05600 (WP_012970346.1, 349 aa)
- AllB, Dihydroorotase (COG0044; EC 3.5.2.3): ALVIN_RS01025 (WP_012969447.1, 428 aa)
- PyrD, Dihydroorotate dehydrogenase (COG0167; EC 1.3.5.2): ALVIN_RS01325 (WP_012969504.1, 338 aa), ALVIN_RS13590 (WP_012971899.1, 342 aa)
- PyrE, Orotate phosphoribosyltransferase (COG0461; EC 2.4.2.10): ALVIN_RS15135 (WP_012972199.1, 213 aa)
- PyrF, Orotidine-5'-phosphate decarboxylase (COG0284; EC 4.1.1.23): ALVIN_RS11400 (WP_012971478.1, 236 aa)
- Adk, Adenylate kinase (COG0563; EC 2.7.4.3): ALVIN_RS06995 (WP_012970626.1, 219 aa)
- PyrH, Uridylate kinase (COG0528; EC 2.7.4.22): ALVIN_RS10190 (WP_012971240.1, 240 aa)
- Ndk, Nucleoside diphosphate kinase (COG0105; EC 2.7.4.6): ALVIN_RS06325 (WP_012970493.1, 142 aa)
- PyrG, CTP synthase (UTP-ammonia lyase) (COG0504; EC 6.3.4.2): ALVIN_RS01935 (WP_012969624.1, 547 aa)
